# Phytohormone action > salicylic acid > biosynthesis > isochorismate synthase

Organism: Lolium perenne
Source: MapMan bin assignment (PLAZA 5.0)

Genes assigned to this bin (1):
- V3.Lp_chr5_0G11700

Identifier: 11.8.1.1
Parent bin: Phytohormone action > salicylic acid > biosynthesis
